Citrate cycle (TCA cycle) - Epinephelus fuscoguttatus (brown-marbled grouper)
KEGG pathway efo00020
Organism: Epinephelus fuscoguttatus (brown-marbled grouper) (Eukaryotes > Animals > Fishes > other Teleostei)
The steps and any description are KEGG's general ones. This genome's genes are matched to them by orthology.
Class: Metabolism > Carbohydrate metabolism

The citrate cycle (TCA cycle, Krebs cycle) is an important aerobic pathway for the final steps of the oxidation of carbohydrates and fatty acids. The cycle starts with acetyl-CoA, the activated form of acetate, derived from glycolysis and pyruvate oxidation for carbohydrates and from beta oxidation of fatty acids. The two-carbon acetyl group in acetyl-CoA is transferred to the four-carbon compound of oxaloacetate to form the six-carbon compound of citrate. In a series of reactions two carbons in citrate are oxidized to CO2 and the reaction pathway supplies NADH for use in the oxidative phosphorylation and other metabolic processes. The pathway also supplies important precursor metabolites including 2-oxoglutarate. At the end of the cycle the remaining four-carbon part is transformed back to oxaloacetate. According to the genome sequence data, many organisms seem to lack genes for the full cycle, but contain genes for specific segments.

Citrate cycle (TCA cycle, Krebs cycle) (module M00009, complete in this genome):
1. Acetyl-CoA + Oxaloacetate <=> Citrate. Citrate + CoA <=> Acetyl-CoA + H2O + Oxaloacetate (R00351, EC 2.3.3.1). Catalysed by citrate synthase: cs (125891368).
2. Citrate <=> Isocitrate. Citrate <=> cis-Aconitate + H2O (R01325, EC 4.2.1.3). Catalysed by aconitate hydratase: aco1 (125884062), 125878932, aco2 (125880335). Then: Isocitrate <=> cis-Aconitate + H2O (R01900, EC 4.2.1.3). Catalysed by aconitate hydratase: aco1, 125878932, aco2. Alternatively: Citrate <=> Isocitrate (R01324, EC 4.2.1.3). Catalysed by aconitate hydratase: aco1, 125878932, aco2.
3. Isocitrate => 2-Oxoglutarate. Isocitrate + NADP+ <=> Oxalosuccinate + NADPH + H+ (R01899, EC 1.1.1.42). Catalysed by isocitrate dehydrogenase: idh1 (125899569), 125880105, idh2 (125887238). Then: Oxalosuccinate <=> 2-Oxoglutarate + CO2 (R00268, EC 1.1.1.42). Catalysed by isocitrate dehydrogenase: idh1, 125880105, idh2. Alternatively: Isocitrate + NADP+ <=> 2-Oxoglutarate + CO2 + NADPH + H+ (R00267, EC 1.1.1.42). Catalysed by isocitrate dehydrogenase: idh1, 125880105, idh2. Alternatively: Isocitrate + NAD+ <=> 2-Oxoglutarate + CO2 + NADH + H+ (R00709, EC 1.1.1.41). Catalysed by isocitrate dehydrogenase (NAD+): 125891178, idh3g (125891343), idh3a (125887397), 125900136, idh3b (125887668).
4. 2-Oxoglutarate + Enzyme N6-(lipoyl)lysine => [Dihydrolipoyllysine-residue succinyltransferase] S-succinyldihydrolipoyllysine. 2-Oxoglutarate + Thiamin diphosphate <=> 3-Carboxy-1-hydroxypropyl-ThPP + CO2 (R00621, EC 1.2.4.2). Catalysed by 2-oxoglutarate dehydrogenase E1 component: ogdha (125889749), ogdhl (125903172), ogdhb (125905709). Then: 3-Carboxy-1-hydroxypropyl-ThPP + Enzyme N6-(lipoyl)lysine <=> [Dihydrolipoyllysine-residue succinyltransferase] S-succinyldihydrolipoyllysine + Thiamin diphosphate (R03316, EC 1.2.4.2). Catalysed by 2-oxoglutarate dehydrogenase E1 component: ogdha, ogdhl, ogdhb. Alternatively: 2-Oxoglutarate + Enzyme N6-(lipoyl)lysine <=> [Dihydrolipoyllysine-residue succinyltransferase] S-succinyldihydrolipoyllysine + CO2 (R01700, EC 1.2.4.2). Catalysed by 2-oxoglutarate dehydrogenase E1 component: ogdha, ogdhl, ogdhb.
5. [Dihydrolipoyllysine-residue succinyltransferase] S-succinyldihydrolipoyllysine <=> Succinyl-CoA + Enzyme N6-(dihydrolipoyl)lysine. Succinyl-CoA + Enzyme N6-(dihydrolipoyl)lysine <=> CoA + [Dihydrolipoyllysine-residue succinyltransferase] S-succinyldihydrolipoyllysine (R02570, EC 2.3.1.61). Catalysed by 2-oxoglutarate dehydrogenase E2 component (dihydrolipoamide succinyltransferase): 125897159, dlst (125900520).
6. Enzyme N6-(dihydrolipoyl)lysine <=> Enzyme N6-(lipoyl)lysine. Enzyme N6-(dihydrolipoyl)lysine + NAD+ <=> Enzyme N6-(lipoyl)lysine + NADH + H+ (R07618, EC 1.8.1.4). Catalysed by dihydrolipoyl dehydrogenase: dldh (125887801).
7. Succinyl-CoA <=> Succinate. GTP + Succinate + CoA <=> GDP + Orthophosphate + Succinyl-CoA (R00432, EC 6.2.1.4). Catalysed by succinyl-CoA synthetase alpha subunit: suclg1 (125885938); succinyl-CoA synthetase beta subunit: suclg2 (125897441), sucla2 (125899973). Alternatively: ITP + Succinate + CoA <=> IDP + Orthophosphate + Succinyl-CoA (R00727, EC 6.2.1.4). Catalysed by succinyl-CoA synthetase alpha subunit: suclg1; succinyl-CoA synthetase beta subunit: suclg2, sucla2.
8. Succinate <=> Fumarate. Quinone + Succinate <=> Hydroquinone + Fumarate (R02164, EC 1.3.5.1). Catalysed by succinate dehydrogenase (ubiquinone) flavoprotein subunit: sdha (125893053); succinate dehydrogenase (ubiquinone) iron-sulfur subunit: 125892246, sdhb (125892270); succinate dehydrogenase (ubiquinone) cytochrome b560 subunit: sdhc (125901989); succinate dehydrogenase (ubiquinone) membrane anchor subunit: 125888269.
9. Fumarate <=> (S)-Malate. (S)-Malate <=> Fumarate + H2O (R01082, EC 4.2.1.2). Catalysed by fumarate hydratase, class II: fh (125895456).
10. (S)-Malate <=> Oxaloacetate. (S)-Malate + NAD+ <=> Oxaloacetate + NADH + H+ (R00342, EC 1.1.1.37). Catalysed by malate dehydrogenase: mdh1ab (125903213), 125886379; malate dehydrogenase: mdh2 (125892830).

Pyruvate oxidation, pyruvate => acetyl-CoA (module M00307, complete in this genome):
1. Pyruvate + Thiamin diphosphate => 2-(alpha-Hydroxyethyl)thiamine diphosphate. Pyruvate + Thiamin diphosphate <=> 2-(alpha-Hydroxyethyl)thiamine diphosphate + CO2 (R00014, EC 1.2.4.1). Catalysed by pyruvate dehydrogenase E1 component subunit alpha: pdha1b (125882239), pdha1a (125898304), 125888300; pyruvate dehydrogenase E1 component subunit beta: pdhb (125893158).
2. 2-(alpha-Hydroxyethyl)thiamine diphosphate + Enzyme N6-(lipoyl)lysine <=> [Dihydrolipoyllysine-residue acetyltransferase] S-acetyldihydrolipoyllysine + Thiamin diphosphate (R03270, EC 1.2.4.1). Catalysed by pyruvate dehydrogenase E1 component subunit alpha: pdha1b, pdha1a, 125888300; pyruvate dehydrogenase E1 component subunit beta: pdhb.
3. [Dihydrolipoyllysine-residue acetyltransferase] S-acetyldihydrolipoyllysine <=> Acetyl-CoA + Enzyme N6-(dihydrolipoyl)lysine. Acetyl-CoA + Enzyme N6-(dihydrolipoyl)lysine <=> CoA + [Dihydrolipoyllysine-residue acetyltransferase] S-acetyldihydrolipoyllysine (R02569, EC 2.3.1.12). Catalysed by pyruvate dehydrogenase E2 component (dihydrolipoyllysine-residue acetyltransferase): dlat (125898400).
* Alternative to steps 1-3: Pyruvate => Acetyl-CoA. Pyruvate + CoA + NAD+ <=> Acetyl-CoA + CO2 + NADH + H+ (R00209, EC 1.2.1.104). Catalysed by pyruvate dehydrogenase E1 component subunit alpha: pdha1b, pdha1a, 125888300; pyruvate dehydrogenase E1 component subunit beta: pdhb; dihydrolipoyl dehydrogenase: dldh; pyruvate dehydrogenase E2 component (dihydrolipoyllysine-residue acetyltransferase): dlat.
4. Enzyme N6-(dihydrolipoyl)lysine <=> Enzyme N6-(lipoyl)lysine. Reaction R07618 (dldh), as in step 6 of module M00009.

Further reactions:
* Acetyl-CoA + Oxaloacetate <=> Citrate. ATP + Citrate + CoA <=> ADP + Orthophosphate + Acetyl-CoA + Oxaloacetate (R00352, EC 2.3.3.8). Catalysed by ATP citrate (pro-S)-lyase: aclya (125879673), 125880863.
* Oxaloacetate => Phosphoenolpyruvate. GTP + Oxaloacetate <=> GDP + Phosphoenolpyruvate + CO2 (R00431, EC 4.1.1.32). Catalysed by phosphoenolpyruvate carboxykinase (GTP): pck2 (125882212), pck1 (125896920).
* Oxaloacetate => Phosphoenolpyruvate. ITP + Oxaloacetate <=> IDP + Phosphoenolpyruvate + CO2 (R00726, EC 4.1.1.32). Catalysed by phosphoenolpyruvate carboxykinase (GTP): pck2, pck1.
* Pyruvate => Oxaloacetate. ATP + Pyruvate + HCO3- <=> ADP + Orthophosphate + Oxaloacetate (R00344, EC 6.4.1.1). Catalysed by pyruvate carboxylase: pcxb (125883324).

Compounds on the reference map, across all species:
Pyruvate; Acetyl-CoA; 2-Oxoglutarate; Oxaloacetate; Succinate; Thiamin diphosphate; Phosphoenolpyruvate; Succinyl-CoA; Fumarate; (S)-Malate; Citrate; Isocitrate; cis-Aconitate; 2-(alpha-Hydroxyethyl)thiamine diphosphate; Oxalosuccinate; 3-Carboxy-1-hydroxypropyl-ThPP; Enzyme N6-(lipoyl)lysine; Enzyme N6-(dihydrolipoyl)lysine; [Dihydrolipoyllysine-residue succinyltransferase] S-succinyldihydrolipoyllysine; [Dihydrolipoyllysine-residue acetyltransferase] S-acetyldihydrolipoyllysine

Modules complete in this genome:
* Citrate cycle, first carbon oxidation, oxaloacetate => 2-oxoglutarate (M00010)
* Citrate cycle, second carbon oxidation, 2-oxoglutarate => oxaloacetate (M00011)
* Gluconeogenesis, oxaloacetate => fructose-6P (M00003)
* Citrate cycle (TCA cycle, Krebs cycle) (M00009)
* Pyruvate oxidation, pyruvate => acetyl-CoA (M00307)

Related pathways:
* Glycolysis / Gluconeogenesis; Ascorbate and aldarate metabolism; Fatty acid biosynthesis; Fatty acid elongation; Fatty acid degradation; Oxidative phosphorylation; Arginine biosynthesis; Alanine, aspartate and glutamate metabolism; Valine, leucine and isoleucine degradation; Tyrosine metabolism; D-Amino acid metabolism; Glyoxylate and dicarboxylate metabolism
